L-lysine degradation via saccharopine pathway in Capsicum baccatum

Class: Amino-acid degradation. Proteins placed by automatic annotation (unreviewed entries).

Sub-pathway: glutaryl-CoA from L-lysine
Step 6 of 6: dihydrolipoyllysine-residue succinyltransferase (EC 2.3.1.61). Genes: CQW23_17982 (A0A2G2WFD6)
  N(6)-[(R)-dihydrolipoyl]-L-lysyl-[protein] + succinyl-CoA = N(6)-[(R)-S(8)-succinyldihydrolipoyl]-L-lysyl-[protein] + CoA [RHEA:15213]

Not placed at a step:
Other members. Genes: CQW23_07091 (A0A2G2X5D5)
